Organism: Zoogloea ramigera. Proteins placed by automatic annotation (unreviewed entries).

Sub-pathway: CDP-diacylglycerol from sn-glycerol 3-phosphate
Step 3 of 3: phosphatidate cytidylyltransferase (EC 2.7.7.41). Genes: ZRA01_02570 (A0A4Y4CRT7)
  a 1,2-diacyl-sn-glycero-3-phosphate + CTP + H(+) = a CDP-1,2-diacyl-sn-glycerol + diphosphate [RHEA:16229]

Pathway: CDP-diacylglycerol biosynthesis (phospholipid metabolism) in Zoogloea ramigera.
